EMBL GEMs Chryseobacterium halperniae LMG 24401: Glycerophospholipid metabolism
Organism: Chryseobacterium halperniae LMG 24401
97 reactions and 11 genes.
The model file names no subsystems; reactions are grouped by the subsystem or pathway that their identifiers have in BiGG, VMH, KEGG or MetaCyc, so a group may be only a fragment of its pathway.

- 2-Acyl-sn-glycero-3-phosphoethanolamine (n-C12:0) + ATP + Dodecanoate (n-C12:0) → AMP + Phosphatidylethanolamine (didodecanoyl, n-C12:0) + Diphosphate in the cytosol. 2-acyl-glycerophospho-ethanolamine acyltransferase (n-C12:0), encoded by WP_034973172.1.
- 2-Acyl-sn-glycero-3-phosphoethanolamine (n-C14:0) + ATP + Tetradecanoate (n-C14:0) → AMP + Phosphatidylethanolamine (ditetradecanoyl, n-C14:0) + Diphosphate in the cytosol. 2-acyl-glycerophospho-ethanolamine acyltransferase (n-C14:0), encoded by WP_034973172.1.
- 2-Acyl-sn-glycero-3-phosphoethanolamine (n-C14:1) + ATP + Tetradecenoate (n-C14:1) → AMP + Phosphatidylethanolamine (ditetradec-7-enoyl, n-C14:1) + Diphosphate in the cytosol. 2-acyl-glycerophospho-ethanolamine acyltransferase (n-C14:1), encoded by WP_034973172.1.
- 2-Acyl-sn-glycero-3-phosphoglycerol (n-C12:0) + ATP + Dodecanoate (n-C12:0) → AMP + Phosphatidylglycerol (didodecanoyl, n-C12:0) + Diphosphate in the cytosol. 2-acyl-glycerophospho-glycerol acyltransferase (n-C12:0), encoded by WP_034973172.1.
- 2-Acyl-sn-glycero-3-phosphoglycerol (n-C14:0) + ATP + Tetradecanoate (n-C14:0) → AMP + Phosphatidylglycerol (ditetradecanoyl, n-C14:0) + Diphosphate in the cytosol. 2-acyl-glycerophospho-glycerol acyltransferase (n-C14:0), encoded by WP_034973172.1.
- 2-Acyl-sn-glycero-3-phosphoglycerol (n-C14:1) + ATP + Tetradecenoate (n-C14:1) → AMP + Phosphatidylglycerol (ditetradec-7-enoyl, n-C14:1) + Diphosphate in the cytosol. 2-acyl-glycerophospho-glycerol acyltransferase (n-C14:1), encoded by WP_034973172.1.
- Acetol + H+ + NADH → (R)-Propane-1,2-diol + NAD+ in the cytosol. Aldose reductase (acetol), no gene assigned.
- 1,2-Diacyl-sn-glycerol (didodecanoyl, n-C12:0) + ATP → ADP + H+ + 1,2-didodecanoyl-sn-glycerol 3-phosphate in the cytosol. Diacylglycerol kinase (n-C12:0), encoded by WP_034977104.1.
- CTP + H+ + 1,2-didodecanoyl-sn-glycerol 3-phosphate → CDP-1,2-didodecanoylglycerol + Diphosphate in the cytosol. CDP-diacylglycerol synthetase (n-C12:0) (EC 2.7.7.41), encoded by WP_034973515.1 or WP_034975337.1.
- CDP-1,2-didodecanoylglycerol + L-Serine → CMP + H+ + Phosphatidylserine (didodecanoyl, n-C12:0) in the cytosol. Phosphatidylserine syntase (n-C12:0) (EC 2.7.8.8), encoded by WP_034977872.1.
- H+ + Phosphatidylserine (didodecanoyl, n-C12:0) → CO2 + Phosphatidylethanolamine (didodecanoyl, n-C12:0) in the cytosol. Phosphatidylserine decarboxylase (n-C12:0) (EC 4.1.1.65), encoded by WP_034973513.1.
- 1,2-Diacyl-sn-glycerol (ditetradecanoyl, n-C14:0) + ATP → ADP + H+ + 1,2-ditetradecanoyl-sn-glycerol 3-phosphate in the cytosol. Diacylglycerol kinase (n-C14:0), encoded by WP_034977104.1.
- CTP + H+ + 1,2-ditetradecanoyl-sn-glycerol 3-phosphate → CDP-1,2-ditetradecanoylglycerol + Diphosphate in the cytosol. CDP-diacylglycerol synthetase (n-C14:0) (EC 2.7.7.41), encoded by WP_034973515.1 or WP_034975337.1.
- CDP-1,2-ditetradecanoylglycerol + L-Serine → CMP + H+ + Phosphatidylserine (ditetradecanoyl, n-C14:0) in the cytosol. Phosphatidylserine syntase (n-C14:0), encoded by WP_034977872.1.
- H+ + Phosphatidylserine (ditetradecanoyl, n-C14:0) → CO2 + Phosphatidylethanolamine (ditetradecanoyl, n-C14:0) in the cytosol. Phosphatidylserine decarboxylase (n-C14:0), encoded by WP_034973513.1.
- 1,2-Diacyl-sn-glycerol (ditetradec-7-enoyl, n-C14:1) + ATP → ADP + H+ + 1,2-ditetradec-7-enoyl-sn-glycerol 3-phosphate in the cytosol. Diacylglycerol kinase (n-C14:1), encoded by WP_034977104.1.
- CTP + H+ + 1,2-ditetradec-7-enoyl-sn-glycerol 3-phosphate → CDP-1,2-ditetradec-7-enoylglycerol + Diphosphate in the cytosol. CDP-diacylglycerol synthetase (n-C14:1) (EC 2.7.7.41), encoded by WP_034973515.1.
- CDP-1,2-ditetradec-7-enoylglycerol + Glycerol 3-phosphate → CMP + H+ + Phosphatidylglycerophosphate (ditetradec-7-enoyl, n-C14:1) in the cytosol. Phosphatidylglycerol synthase (n-C14:1), no gene assigned.
- CDP-1,2-ditetradec-7-enoylglycerol + L-Serine → CMP + H+ + Phosphatidylserine (ditetradec-7-enoyl, n-C14:1) in the cytosol. Phosphatidylserine syntase (n-C14:1), encoded by WP_034977872.1.
- H+ + Phosphatidylserine (ditetradec-7-enoyl, n-C14:1) → CO2 + Phosphatidylethanolamine (ditetradec-7-enoyl, n-C14:1) in the cytosol. Phosphatidylserine decarboxylase (n-C14:1), encoded by WP_034973513.1.
- 1,2-Diacyl-sn-glycerol (dihexadecanoyl, n-C16:0) + ATP → ADP + H+ + 1,2-dihexadecanoyl-sn-glycerol 3-phosphate in the cytosol. Diacylglycerol kinase (n-C16:0) (EC 2.7.1.107), encoded by WP_034977104.1.
- CTP + H+ + 1,2-dihexadecanoyl-sn-glycerol 3-phosphate → CDP-1,2-dihexadecanoylglycerol + Diphosphate in the cytosol. CDP-diacylglycerol synthetase (n-C16:0) (EC 2.7.7.41), encoded by WP_034973515.1 or WP_034975337.1.
- CDP-1,2-dihexadecanoylglycerol + L-Serine → CMP + H+ + Phosphatidylserine (dihexadecanoyl, n-C16:0) in the cytosol. Phosphatidylserine syntase (n-C16:0) (EC 2.7.8.8), encoded by WP_034977872.1.
- H+ + Phosphatidylserine (dihexadecanoyl, n-C16:0) → CO2 + Phosphatidylethanolamine (dihexadecanoyl, n-C16:0) in the cytosol. Phosphatidylserine decarboxylase (n-C16:0) (EC 4.1.1.65), encoded by WP_034973513.1.
- 1,2-Diacyl-sn-glycerol (dihexadec-9-enoyl, n-C16:1) + ATP → ADP + H+ + 1,2-dihexadec-9-enoyl-sn-glycerol 3-phosphate in the cytosol. Diacylglycerol kinase (n-C16:1), encoded by WP_034977104.1.
- CTP + H+ + 1,2-dihexadec-9-enoyl-sn-glycerol 3-phosphate → CDP-1,2-dihexadec-9-enoylglycerol + Diphosphate in the cytosol. CDP-diacylglycerol synthetase (n-C16:1) (EC 2.7.7.41), encoded by WP_034973515.1 or WP_034975337.1.
- CDP-1,2-dihexadec-9-enoylglycerol + Glycerol 3-phosphate → CMP + H+ + Phosphatidylglycerophosphate (dihexadec-9-enoyl, n-C16:1) in the cytosol. Phosphatidylglycerol synthase (n-C16:1) (EC 2.7.8.5), no gene assigned.
- CDP-1,2-dihexadec-9-enoylglycerol + L-Serine → CMP + H+ + Phosphatidylserine (dihexadec-9-enoyl, n-C16:1) in the cytosol. Phosphatidylserine syntase (n-C16:1) (EC 2.7.8.8), encoded by WP_034977872.1.
- H+ + Phosphatidylserine (dihexadec-9-enoyl, n-C16:1) → CO2 + Phosphatidylethanolamine (dihexadec-9enoyl, n-C16:1) in the cytosol. Phosphatidylserine decarboxylase (n-C16:1) (EC 4.1.1.65), encoded by WP_034973513.1.
- 1,2-Diacyl-sn-glycerol (dioctadecanoyl, n-C18:0) + ATP → ADP + H+ + 1,2-dioctadecanoyl-sn-glycerol 3-phosphate in the cytosol. Diacylglycerol kinase (n-C18:0), encoded by WP_034977104.1.
- CTP + H+ + 1,2-dioctadecanoyl-sn-glycerol 3-phosphate → CDP-1,2-dioctadecanoylglycerol + Diphosphate in the cytosol. CDP-diacylglycerol synthetase (n-C18:0) (EC 2.7.7.41), encoded by WP_034973515.1 or WP_034975337.1.
- CDP-1,2-dioctadecanoylglycerol + Glycerol 3-phosphate → CMP + H+ + Phosphatidylglycerophosphate (dioctadecanoyl, n-C18:0) in the cytosol. Phosphatidylglycerol synthase (n-C18:0) (EC 2.7.8.5), no gene assigned.
- CDP-1,2-dioctadecanoylglycerol + L-Serine → CMP + H+ + Phosphatidylserine (dioctadecanoyl, n-C18:0) in the cytosol. Phosphatidylserine syntase (n-C18:0) (EC 2.7.8.8), encoded by WP_034977872.1.
- H+ + Phosphatidylserine (dioctadecanoyl, n-C18:0) → CO2 + Phosphatidylethanolamine (dioctadecanoyl, n-C18:0) in the cytosol. Phosphatidylserine decarboxylase (n-C18:0) (EC 4.1.1.65), encoded by WP_034973513.1.
- 1,2-Diacyl-sn-glycerol (dioctadec-11-enoyl, n-C18:1) + ATP → ADP + H+ + 1,2-dioctadec-11-enoyl-sn-glycerol 3-phosphate in the cytosol. Diacylglycerol kinase (n-C18:1), encoded by WP_034977104.1.
- CTP + H+ + 1,2-dioctadec-11-enoyl-sn-glycerol 3-phosphate → CDP-1,2-dioctadec-11-enoylglycerol + Diphosphate in the cytosol. CDP-diacylglycerol synthetase (n-C18:1) (EC 2.7.7.41), encoded by WP_034973515.1 or WP_034975337.1.
- CDP-1,2-dioctadec-11-enoylglycerol + Glycerol 3-phosphate → CMP + H+ + Phosphatidylglycerophosphate (dioctadec-11-enoyl, n-C18:1) in the cytosol. Phosphatidylglycerol synthase (n-C18:1) (EC 2.7.8.5), no gene assigned.
- CDP-1,2-dioctadec-11-enoylglycerol + L-Serine → CMP + H+ + Phosphatidylserine (dioctadec-11-enoyl, n-C18:1) in the cytosol. Phosphatidylserine syntase (n-C18:1) (EC 2.7.8.8), encoded by WP_034977872.1.
- H+ + Phosphatidylserine (dioctadec-11-enoyl, n-C18:1) → CO2 + Phosphatidylethanolamine (dioctadec-11-enoyl, n-C18:1) in the cytosol. Phosphatidylserine decarboxylase (n-C18:1) (EC 4.1.1.65), encoded by WP_034973513.1.
- 2-Acyl-sn-glycero-3-phosphoethanolamine (n-C16:0) + H2O → Sn-Glycero-3-phosphoethanolamine + H+ + Hexadecanoate (n-C16:0) in the cytosol. Lysophospholipase L2 (2-acylglycerophosphoethanolamine, n-C16:0) (EC 3.1.1.5), encoded by WP_034972705.1.
- Sn-Glycero-3-phosphoethanolamine + H2O → Ethanolamine + Glycerol 3-phosphate + H+ in the cytosol. Glycerophosphodiester phosphodiesterase (Glycerophosphoethanolamine) (EC 3.1.4.46), encoded by WP_034975577.1.
- Dodecanoyl-ACP (n-C12:0ACP) + Glycerol 3-phosphate → 1-dodecanoyl-sn-glycerol 3-phosphate + Acyl carrier protein in the cytosol. Glycerol-3-phosphate acyltransferase (C12:0) (EC 2.3.1.15), no gene assigned.
- 1-dodecanoyl-sn-glycerol 3-phosphate + Dodecanoyl-ACP (n-C12:0ACP) → Acyl carrier protein + 1,2-didodecanoyl-sn-glycerol 3-phosphate in the cytosol. 1-tetradecanoyl-sn-glycerol 3-phosphate O-acyltransferase (n-C12:0) (EC 2.3.1.51), encoded by WP_034972868.1 or WP_034976726.1.
- Glycerol 3-phosphate + Myristoyl-ACP (n-C14:0ACP) → 1-tetradecanoyl-sn-glycerol 3-phosphate + Acyl carrier protein in the cytosol. Glycerol-3-phosphate acyltransferase (C14:0) (EC 2.3.1.15), no gene assigned.
- 1-tetradecanoyl-sn-glycerol 3-phosphate + Myristoyl-ACP (n-C14:0ACP) → Acyl carrier protein + 1,2-ditetradecanoyl-sn-glycerol 3-phosphate in the cytosol. 1-tetradecanoyl-sn-glycerol 3-phosphate O-acyltransferase (n-C14:0) (EC 2.3.1.51), encoded by WP_034972868.1 or WP_034976726.1.
- Glycerol 3-phosphate + Cis-tetradec-7-enoyl-[acyl-carrier protein] (n-C14:1) → 1-tetradec-7-enoyl-sn-glycerol 3-phosphate + Acyl carrier protein in the cytosol. Glycerol-3-phosphate acyltransferase (C14:1) (EC 2.3.1.15), no gene assigned.
- 1-tetradec-7-enoyl-sn-glycerol 3-phosphate + Cis-tetradec-7-enoyl-[acyl-carrier protein] (n-C14:1) → Acyl carrier protein + 1,2-ditetradec-7-enoyl-sn-glycerol 3-phosphate in the cytosol. 1-tetradec-7-enoyl-sn-glycerol 3-phosphate O-acyltransferase (n-C14:1) (EC 2.3.1.51), encoded by WP_034972868.1 or WP_034976726.1.
- Glycerol 3-phosphate + Palmitoyl-ACP (n-C16:0ACP) → 1-hexadecanoyl-sn-glycerol 3-phosphate + Acyl carrier protein in the cytosol. Glycerol-3-phosphate acyltransferase (C16:0) (EC 2.3.1.15), no gene assigned.
- 1-hexadecanoyl-sn-glycerol 3-phosphate + Palmitoyl-ACP (n-C16:0ACP) → Acyl carrier protein + 1,2-dihexadecanoyl-sn-glycerol 3-phosphate in the cytosol. 1-hexadecanoyl-sn-glycerol 3-phosphate O-acyltransferase (n-C16:0) (EC 2.3.1.51), encoded by WP_034972868.1 or WP_034973172.1 or WP_034976726.1.
- Glycerol 3-phosphate + Cis-hexadec-9-enoyl-[acyl-carrier protein] (n-C16:1) → 1-hexadec-9-enoyl-sn-glycerol 3-phosphate + Acyl carrier protein in the cytosol. Glycerol-3-phosphate acyltransferase (C16:1) (EC 2.3.1.15), no gene assigned.
- 1-hexadec-9-enoyl-sn-glycerol 3-phosphate + Cis-hexadec-9-enoyl-[acyl-carrier protein] (n-C16:1) → Acyl carrier protein + 1,2-dihexadec-9-enoyl-sn-glycerol 3-phosphate in the cytosol. 1-hexadec-7-enoyl-sn-glycerol 3-phosphate O-acyltransferase (n-C16:1) (EC 2.3.1.51), encoded by WP_034972868.1 or WP_034976726.1.
- Glycerol 3-phosphate + Octadecanoyl-ACP (n-C18:0ACP) → 1-octadecanoyl-sn-glycerol 3-phosphate + Acyl carrier protein in the cytosol. Glycerol-3-phosphate acyltransferase (C18:0) (EC 2.3.1.15), no gene assigned.
- 1-octadecanoyl-sn-glycerol 3-phosphate + Octadecanoyl-ACP (n-C18:0ACP) → Acyl carrier protein + 1,2-dioctadecanoyl-sn-glycerol 3-phosphate in the cytosol. 1-octadecanoyl-sn-glycerol 3-phosphate O-acyltransferase (n-C18:0) (EC 2.3.1.51), encoded by WP_034972868.1 or WP_034976726.1.
- Glycerol 3-phosphate + Cis-octadec-11-enoyl-[acyl-carrier protein] (n-C18:1) → 1-octadec-11-enoyl-sn-glycerol 3-phosphate + Acyl carrier protein in the cytosol. Glycerol-3-phosphate acyltransferase (C18:1) (EC 2.3.1.15), no gene assigned.
- 1-octadec-11-enoyl-sn-glycerol 3-phosphate + Cis-octadec-11-enoyl-[acyl-carrier protein] (n-C18:1) → Acyl carrier protein + 1,2-dioctadec-11-enoyl-sn-glycerol 3-phosphate in the cytosol. 1-octadec-7-enoyl-sn-glycerol 3-phosphate O-acyltransferase (n-C18:1) (EC 2.3.1.51), encoded by WP_034972868.1 or WP_034976726.1.
- Glycerol 3-phosphate + NAD+ ⇌ Dihydroxyacetone phosphate + H+ + NADH in the cytosol. Glycerol-3-phosphate dehydrogenase (NAD) (EC 1.1.1.94), encoded by WP_034976322.1.
- 2-Acyl-sn-glycero-3-phosphoglycerol (n-C16:0) + ATP + Hexadecanoate (n-C16:0) → AMP + Phosphatidylglycerol (dihexadecanoyl, n-C16:0) + Diphosphate in the cytosol. 2-acyl-glycerophospho-glycerol acyltransferase (n-C16:0), encoded by WP_034973172.1.
- 2-Acyl-sn-glycero-3-phosphoethanolamine (n-C18:0) + H2O → Sn-Glycero-3-phosphoethanolamine + H+ + Octadecanoate (n-C18:0) in the cytosol. Lysophospholipase L2 (2-acylglycerophosphoethanolamine, n-C18:0) (EC 3.1.1.5), encoded by WP_034972705.1.
- 2-Acyl-sn-glycero-3-phosphoglycerol (n-C18:0) + ATP + Octadecanoate (n-C18:0) → AMP + Phosphatidylglycerol (dioctadecanoyl, n-C18:0) + Diphosphate in the cytosol. 2-acyl-glycerophospho-glycerol acyltransferase (n-C18:0), encoded by WP_034973172.1.
- 2-Acyl-sn-glycero-3-phosphoglycerol (n-C16:1) + H2O → Glycerophosphoglycerol + H+ + Hexadecenoate (n-C16:1) in the cytosol. Lysophospholipase L2 (2-acylglycerophosphoglycerol, n-C16:1), no gene assigned.
- Glycerophosphoglycerol + H2O → Glycerol + Glycerol 3-phosphate + H+ in the cytosol. Glycerophosphodiester phosphodiesterase (Glycerophosphoglycerol) (EC 3.1.4.46), encoded by WP_034975577.1.
- 2-Acyl-sn-glycero-3-phosphoglycerol (n-C16:1) + ATP + Hexadecenoate (n-C16:1) → AMP + Phosphatidylglycerol (dihexadec-9-enoyl, n-C16:1) + Diphosphate in the cytosol. 2-acyl-glycerophospho-glycerol acyltransferase (n-C16:1), encoded by WP_034973172.1.
- 2-Acyl-sn-glycero-3-phosphoglycerol (n-C18:0) + H2O → Glycerophosphoglycerol + H+ + Octadecanoate (n-C18:0) in the cytosol. Lysophospholipase L2 (2-acylglycerophosphoglycerol, n-C18:0), no gene assigned.
- 2-Acyl-sn-glycero-3-phosphoglycerol (n-C18:1) + H2O → Glycerophosphoglycerol + H+ + Octadecenoate (n-C18:1) in the cytosol. Lysophospholipase L2 (2-acylglycerophosphoglycerol, n-C18:1), no gene assigned.
- 2-Acyl-sn-glycero-3-phosphoglycerol (n-C18:1) + ATP + Octadecenoate (n-C18:1) → AMP + Phosphatidylglycerol (dioctadec-11-enoyl, n-C18:1) + Diphosphate in the cytosol. 2-acyl-glycerophospho-glycerol acyltransferase (n-C18:1), encoded by WP_034973172.1.
- H2O + 1,2-didodecanoyl-sn-glycerol 3-phosphate → 1,2-Diacyl-sn-glycerol (didodecanoyl, n-C12:0) + Phosphate in the periplasm. Phosphatidate phosphatase (periplasmic, n-C12:0), no gene assigned.
- H2O + 1,2-ditetradecanoyl-sn-glycerol 3-phosphate → 1,2-Diacyl-sn-glycerol (ditetradecanoyl, n-C14:0) + Phosphate in the periplasm. Phosphatidate phosphatase (periplasmic, n-C14:0), no gene assigned.
- H2O + 1,2-dihexadecanoyl-sn-glycerol 3-phosphate → 1,2-Diacyl-sn-glycerol (dihexadecanoyl, n-C16:0) + Phosphate in the periplasm. Phosphatidate phosphatase (periplasmic, n-C16:0) (EC 3.1.3.4), no gene assigned.
- H2O + 1,2-dihexadec-9-enoyl-sn-glycerol 3-phosphate → 1,2-Diacyl-sn-glycerol (dihexadec-9-enoyl, n-C16:1) + Phosphate in the periplasm. Phosphatidate phosphatase (periplasmic, n-C16:1), no gene assigned.
- H2O + 1,2-dioctadecanoyl-sn-glycerol 3-phosphate → 1,2-Diacyl-sn-glycerol (dioctadecanoyl, n-C18:0) + Phosphate in the periplasm. Phosphatidate phosphatase (periplasmic, n-C18:0), no gene assigned.
- H2O + 1,2-dioctadec-11-enoyl-sn-glycerol 3-phosphate → 1,2-Diacyl-sn-glycerol (dioctadec-11-enoyl, n-C18:1) + Phosphate in the periplasm. Phosphatidate phosphatase (periplasmic, n-C18:1), no gene assigned.
- H2O + Phosphatidylglycerophosphate (ditetradec-7-enoyl, n-C14:1) → Phosphatidylglycerol (ditetradec-7-enoyl, n-C14:1) + Phosphate in the periplasm. Phosphatidylglycerol phosphate phosphatase (periplasm, n-C14:1), no gene assigned.
- 2 Phosphatidylglycerol (ditetradec-7-enoyl, n-C14:1) ⇌ Cardiolipin (tetratetradec-7-enoyl, n-C14:1) + Glycerol in the periplasm. Cardiolipin synthase (periplasmic, n-C14:1), no gene assigned.
- Cardiolipin (tetratetradec-7-enoyl, n-C14:1) + H2O → H+ + 1,2-ditetradec-7-enoyl-sn-glycerol 3-phosphate + Phosphatidylglycerol (ditetradec-7-enoyl, n-C14:1) in the periplasm. Cardiolipin hydrolase (periplasm, n-C14:1), no gene assigned.
- H2O + 1,2-ditetradec-7-enoyl-sn-glycerol 3-phosphate → 1,2-Diacyl-sn-glycerol (ditetradec-7-enoyl, n-C14:1) + Phosphate in the periplasm. Phosphatidate phosphatase (periplasmic, n-C14:1), no gene assigned.
- H2O + Phosphatidylglycerol (ditetradec-7-enoyl, n-C14:1) → 2-Acyl-sn-glycero-3-phosphoglycerol (n-C14:1) + H+ + Tetradecenoate (n-C14:1) in the periplasm. Phospholipase A1 (phosphatidylglycerol, n-C14:1) (periplasm), no gene assigned.
- H2O + Phosphatidylglycerophosphate (dihexadec-9-enoyl, n-C16:1) → Phosphatidylglycerol (dihexadec-9-enoyl, n-C16:1) + Phosphate in the periplasm. Phosphatidylglycerol phosphate phosphatase (periplasm, n-C16:1) (EC 3.1.3.27), no gene assigned.
- H2O + Phosphatidylglycerol (dihexadec-9-enoyl, n-C16:1) → 2-Acyl-sn-glycero-3-phosphoglycerol (n-C16:1) + H+ + Hexadecenoate (n-C16:1) in the periplasm. Phospholipase A1 (phosphatidylglycerol, n-C16:1) (periplasm), no gene assigned.
- H2O + Phosphatidylglycerophosphate (dioctadecanoyl, n-C18:0) → Phosphatidylglycerol (dioctadecanoyl, n-C18:0) + Phosphate in the periplasm. Phosphatidylglycerol phosphate phosphatase (periplasm, n-C18:0) (EC 3.1.3.27), no gene assigned.
- H2O + Phosphatidylglycerol (dioctadecanoyl, n-C18:0) → 2-Acyl-sn-glycero-3-phosphoglycerol (n-C18:0) + H+ + Octadecanoate (n-C18:0) in the periplasm. Phospholipase A1 (phosphatidylglycerol, n-C18:0) (periplasm), no gene assigned.
- H2O + Phosphatidylglycerophosphate (dioctadec-11-enoyl, n-C18:1) → Phosphatidylglycerol (dioctadec-11-enoyl, n-C18:1) + Phosphate in the periplasm. Phosphatidylglycerol phosphate phosphatase (periplasm, n-C18:1) (EC 3.1.3.27), no gene assigned.
- H2O + Phosphatidylglycerol (dioctadec-11-enoyl, n-C18:1) → 2-Acyl-sn-glycero-3-phosphoglycerol (n-C18:1) + H+ + Octadecenoate (n-C18:1) in the periplasm. Phospholipase A1 (phosphatidylglycerol, n-C18:1) (periplasm), no gene assigned.
- H2O + Phosphatidylethanolamine (didodecanoyl, n-C12:0) → 2-Acyl-sn-glycero-3-phosphoethanolamine (n-C12:0) + Dodecanoate (n-C12:0) + H+ in the periplasm. Phospholipase A1 (phosphatidylethanolamine, n-C12:0) (periplasm), no gene assigned.
- H2O + Phosphatidylethanolamine (ditetradecanoyl, n-C14:0) → 2-Acyl-sn-glycero-3-phosphoethanolamine (n-C14:0) + H+ + Tetradecanoate (n-C14:0) in the periplasm. Phospholipase A1 (phosphatidylethanolamine, n-C14:0) (periplasm), no gene assigned.
- H2O + Phosphatidylethanolamine (ditetradec-7-enoyl, n-C14:1) → 2-Acyl-sn-glycero-3-phosphoethanolamine (n-C14:1) + H+ + Tetradecenoate (n-C14:1) in the periplasm. Phospholipase A1 (phosphatidylethanolamine, n-C14:1) (periplasm), no gene assigned.
- H2O + Phosphatidylethanolamine (dihexadecanoyl, n-C16:0) → 2-Acyl-sn-glycero-3-phosphoethanolamine (n-C16:0) + H+ + Hexadecanoate (n-C16:0) in the periplasm. Phospholipase A1 (phosphatidylethanolamine, n-C16:0) (periplasm) (EC 3.1.1.32), no gene assigned.
- H2O + Phosphatidylethanolamine (dioctadecanoyl, n-C18:0) → 2-Acyl-sn-glycero-3-phosphoethanolamine (n-C18:0) + H+ + Octadecanoate (n-C18:0) in the periplasm. Phospholipase A1 (phosphatidylethanolamine, n-C18:0) (periplasm) (EC 3.1.1.32), no gene assigned.
- H2O + Phosphatidylglycerol (didodecanoyl, n-C12:0) → 2-Acyl-sn-glycero-3-phosphoglycerol (n-C12:0) + Dodecanoate (n-C12:0) + H+ in the periplasm. Phospholipase A1 (phosphatidylglycerol, n-C12:0) (periplasm), no gene assigned.
- H2O + Phosphatidylglycerol (ditetradecanoyl, n-C14:0) → 2-Acyl-sn-glycero-3-phosphoglycerol (n-C14:0) + H+ + Tetradecanoate (n-C14:0) in the periplasm. Phospholipase A1 (phosphatidylglycerol, n-C14:0) (periplasm), no gene assigned.
- H2O + Phosphatidylglycerol (dihexadecanoyl, n-C16:0) → 2-Acyl-sn-glycero-3-phosphoglycerol (n-C16:0) + H+ + Hexadecanoate (n-C16:0) in the periplasm. Phospholipase A1 (phosphatidylglycerol, n-C16:0) (periplasm), no gene assigned.
- H2O + Phosphatidylethanolamine (didodecanoyl, n-C12:0) → 1-Acyl-sn-glycero-3-phosphoethanolamine (n-C12:0) + Dodecanoate (n-C12:0) + H+ in the periplasm. Phospholipase A2 (phosphatidylethanolamine, n-C12:0) (periplasm), no gene assigned.
- 1-Acyl-sn-glycero-3-phosphoethanolamine (n-C12:0) + H2O → Dodecanoate (n-C12:0) + Sn-Glycero-3-phosphoethanolamine + H+ in the periplasm. Lysophospholipase L1 (2-acylglycerophosphoethanolamine, n-C12:0) (periplasm), no gene assigned.
- H2O + Phosphatidylethanolamine (ditetradecanoyl, n-C14:0) → 1-Acyl-sn-glycero-3-phosphoethanolamine (n-C14:0) + H+ + Tetradecanoate (n-C14:0) in the periplasm. Phospholipase A2 (phosphatidylethanolamine, n-C14:0) (periplasm), no gene assigned.
- 1-Acyl-sn-glycero-3-phosphoethanolamine (n-C14:0) + H2O → Sn-Glycero-3-phosphoethanolamine + H+ + Tetradecanoate (n-C14:0) in the periplasm. Lysophospholipase L1 (2-acylglycerophosphoethanolamine, n-C14:0) (periplasm), no gene assigned.
- H2O + Phosphatidylethanolamine (ditetradec-7-enoyl, n-C14:1) → 1-Acyl-sn-glycero-3-phosphoethanolamine (n-C14:1) + H+ + Tetradecenoate (n-C14:1) in the periplasm. Phospholipase A2 (phosphatidylethanolamine, n-C14:1) (periplasm), no gene assigned.
- 1-Acyl-sn-glycero-3-phosphoethanolamine (n-C14:1) + H2O → Sn-Glycero-3-phosphoethanolamine + H+ + Tetradecenoate (n-C14:1) in the periplasm. Lysophospholipase L1 (2-acylglycerophosphoethanolamine, n-C14:1) (periplasm), no gene assigned.
- 5 H+ + 3 NADH + Sulfite → 3 H2O + Hydrogen sulfide + 3 NAD+ in the cytosol. Sulfite reductase, no gene assigned.